A KEGG organism pathway
Organism: Bubalus kerabau (carabao) (Eukaryotes > Animals > Mammals > Artiodactyla)
Genes are placed on KEGG's reference pathway by orthology. The organism may not use every step.
Only part of this genome's gene assignments is listed here.

Genes:
POLE (129629900): DNA polymerase epsilon subunit 1 [K02324; EC 2.7.7.7]
POLE2 (129621299): DNA polymerase epsilon subunit 2 [K02325; EC 2.7.7.7]
POLE3 (129650681): DNA polymerase epsilon subunit 3 [K02326; EC 2.7.7.7]
POLD1 (129631707): DNA polymerase delta subunit 1 [K02327; EC 2.7.7.7]
POLD2 (129659395): DNA polymerase delta subunit 2 [K02328]
POLB (129642973): DNA polymerase beta [K02330; EC 2.7.7.7, 4.2.99.-]
POLG (129634542): DNA polymerase gamma 1 [K02332; EC 2.7.7.7]
POLG2 (129648826): DNA polymerase gamma 2 [K02333]
POLD3 (129629206): DNA polymerase delta subunit 3 [K03504]
POLD4 (129652267): DNA polymerase delta subunit 4 [K03505]
POLE4 (129622822): DNA polymerase epsilon subunit 4 [K03506; EC 2.7.7.7]
POLL (129637021): DNA polymerase lambda [K03512; EC 2.7.7.7, 4.2.99.-]
MUTYH (129655525): A/G-specific adenine glycosylase [K03575; EC 3.2.2.31]
UNG (129630435): uracil-DNA glycosylase [K03648; EC 3.2.2.27]
OGG1 (129635240): N-glycosylase/DNA lyase [K03660; EC 3.2.2.-, 4.2.99.18]
FEN1 (129652445): flap endonuclease-1 [K04799; EC 3.1.-.-]
PCNA (129625634): proliferating cell nuclear antigen [K04802]
PARG (129621750): poly(ADP-ribose) glycohydrolase [K07759; EC 3.2.1.143]
PNKP (129631936): bifunctional polynucleotide phosphatase/kinase [K08073; EC 3.1.3.32, 2.7.1.78]
NEIL1 (129633847): endonuclease VIII-like 1 [K10567; EC 3.2.2.-, 4.2.99.18]
NEIL2 (129649824): endonuclease VIII-like 2 [K10568; EC 3.2.2.-, 4.2.99.18]
NEIL3 (129643214): endonuclease VIII-like 3 [K10569; EC 3.2.2.-, 4.2.99.18]
LIG1 (129630793): DNA ligase 1 [K10747; EC 6.5.1.1, 6.5.1.6, 6.5.1.7]
RFC1 (129657779): replication factor C subunit 1 [K10754]
RFC2 (129638070): replication factor C subunit 2/4 [K10755]
RFC4 (129643742): replication factor C subunit 2/4 [K10755]
RFC3 (129624441): replication factor C subunit 3/5 [K10756]
RFC5 (129630427): replication factor C subunit 3/5 [K10756]
APEX1 (129621131): AP endonuclease 1 [K10771; EC 3.1.11.2]
LIG3 (129649632): DNA ligase 3 [K10776; EC 6.5.1.1]
PARP4 (129624548): protein mono-ADP-ribosyltransferase 3/4 [K10798; EC 2.4.2.-]
PARP3 (129635245): protein mono-ADP-ribosyltransferase 3/4 [K10798; EC 2.4.2.-]
SMUG1 (129654993): single-strand selective monofunctional uracil DNA glycosylase [K10800; EC 3.2.2.-]
MBD4 (129635042): methyl-CpG-binding domain protein 4 [K10801; EC 3.2.2.-]
HMGB1 (129624465): high mobility group protein B1 [K10802]
XRCC1 (129631657): DNA-repair protein XRCC1 [K10803]
TDP1 (129621906): tyrosyl-DNA phosphodiesterase 1 [K10862; EC 3.1.4.-]
APTX (129650396): aprataxin [K10863; EC 3.6.1.70, 3.6.1.71, 3.6.1.72]
ADPRS (129656308): poly(ADP-ribose) glycohydrolase ARH3 [K11687; EC 3.2.1.143]
TDG (129648597): thymine-DNA glycosylase [K20813; EC 3.2.2.29]
PARP1 (129652919): poly [ADP-ribose] polymerase 1 [K24070; EC 2.4.2.30]
PARP2 (129621138): poly [ADP-ribose] polymerase 2 [K28005; EC 2.4.2.30]

This pathway is Base excision repair - Bubalus kerabau (carabao).
KEGG pathway bke03410
Class: Genetic Information Processing > Replication and repair

Base excision repair (BER) is the predominant DNA damage repair pathway for the processing of small base lesions, derived from oxidation and alkylation damages. BER is normally defined as DNA repair initiated by lesion-specific DNA glycosylases and completed by either of the two sub-pathways: short-patch BER where only one nucleotide is replaced and long-patch BER where 2-13 nucleotides are replaced. Each sub-pathway of BER relies on the formation of protein complexes that assemble at the site of the DNA lesion and facilitate repair in a coordinated fashion. This process of complex formation appears to provide an increase in specificity and efficiency to the BER pathway, thereby facilitating the maintenance of genome integrity by preventing the accumulation of highly toxic repair intermediates.
